Pathway: Motor proteins - Nicotiana tomentosiformis
KEGG pathway nto04814
Organism: Nicotiana tomentosiformis (Eukaryotes > Plants > Eudicots > Nightshade family)
The steps and any description are KEGG's general ones. This genome's genes are matched to them by orthology.
Class: Cellular Processes > Cell motility

Genes:
* 104117513: dynein light chain LC6, flagellar outer arm-like [K10418]
* 104089554: dynein light chain 1, cytoplasmic-like [K10418]
* 104113996: dynein light chain, cytoplasmic [K10418]
* 104091218: dynein light chain LC6, flagellar outer arm-like isoform X1 [K10418]
* 104100921: dynein light chain 1, cytoplasmic-like [K10418]
* 104087409: dynein light chain LC6, flagellar outer arm [K10418]
* 104111079: dynein light chain 1, cytoplasmic isoform X1 [K10418]
* 104111987: uncharacterized protein LOC104111987 [K10418]
* 104091113: F-actin-capping protein subunit alpha isoform X1 [K10364]
* 104090493: probable F-actin-capping protein subunit beta [K10365]
* 104100227: tubulin alpha-2 chain-like [K07374]
* 104107102: tubulin alpha-3 chain [K07374]
* 104110651: tubulin alpha-3 chain-like [K07374]
* 104117455: tubulin alpha chain-like [K07374]
* 104113757: tubulin alpha-3 chain [K07374]
* 104112550: tubulin alpha chain [K07374]
* 104119284: tubulin beta-2 chain [K07375]
* 104116957: tubulin beta-2 chain-like [K07375]
* 104091129: tubulin beta-2 chain-like [K07375]
* 104086012: tubulin beta-1 chain [K07375]
* 104092546: tubulin beta-1 chain [K07375]
* 104102239: tubulin beta-1 chain [K07375]
* 104109075: tubulin beta chain-like [K07375]
* 104113586: tubulin beta chain [K07375]
* 104087979: tubulin beta-8 chain-like [K07375]
* 104118077: tubulin gamma chain-like [K10389]
* 104109398: tubulin gamma-1 chain isoform X1 [K10389]
* 104104941: kinesin-like protein KIN-5D [K10398]
* 104097050: kinesin-like protein KIN-10A isoform X1 [K10398]
* 104110385: kinesin-like protein KIN-5D isoform X1 [K10398]
* 104093196: kinesin-like protein KIN-5C [K10398]
* 104104700: kinesin-like protein KIN-5B [K10398]
* 104119525: kinesin-like protein KIN-5D isoform X1 [K10398]
* 104095741: kinesin-like protein KIN-5C isoform X1 [K10398]
* 104109983: kinesin-like protein KIN-7E [K11498]
* 104116325: kinesin-like protein NACK2 [K11498]
* 104092764: kinesin-like protein KIN-7C, mitochondrial isoform X1 [K11498]
* 104120623: kinesin-like protein KIN-7N isoform X1 [K11498]
* 104101510: kinesin-like protein KIN-7O isoform X1 [K11498]
* 104101920: kinesin-like protein KIN-7D, mitochondrial isoform X1 [K11498]
* 104085173: kinesin-like protein KIN-7D, mitochondrial [K11498]
* 104093012: kinesin-like protein KIN-7F [K11498]
* 104108498: kinesin-like protein KIN-7K, chloroplastic isoform X1 [K11498]
* 104120331: kinesin-like protein KIN-7G [K11498]
* 104085041: kinesin-like protein KIN-7E isoform X1 [K11498]
* 104086960: kinesin-like protein NACK1 [K11498]
* 104104366: kinesin-like protein KIN-7D, mitochondrial isoform X1 [K11498]
* 104085519: kinesin-like protein KIN-7I [K11498]
* 104110252: kinesin-like protein KIN-8A isoform X1 [K26157]
* 104120119: kinesin-like protein KIN-8B isoform X1 [K26157]
* 104101047: kinesin-like protein KIN-10B [K10403]
* 104115925: kinesin-like protein KIN-10C [K10403]
* 104118349: kinesin-like protein KIN-12B [K10400]
* 104088101: kinesin-like protein KIN-12C [K10400]
* 104092347: kinesin-like protein KIN-12E isoform X1 [K10400]
* 104087258: kinesin-like protein KIN-12D [K10400]
* 104106159: kinesin-like protein KIN-12B [K10400]
* 104094117: kinesin-like protein KIN-12F [K10400]
* 104114289: kinesin-like protein KIN-12D [K10400]
* 104105944: kinesin-like protein KIN-13A [K10393]
* 104105217: kinesin-like protein KIN-13B [K10393]
* 104120284: kinesin-like protein KIN-13A [K10393]
* 104102436: myosin-12 isoform X1 [K10357]
* 104108919: myosin-6-like [K10357]
* 104115138: myosin-7 isoform X1 [K10357]
* 104085647: myosin-17-like [K10357]
* 104105894: myosin-6 isoform X2 [K10357]
* 104118709: myosin-9-like isoform X1 [K10357]
* 104099971: myosin-15 [K10357]
* 104098851: myosin-2-like isoform X1 [K10357]
* 104087089: myosin-2-like isoform X1 [K10357]
* 104093675: myosin-11-like isoform X1 [K10357]
* 104088108: myosin-9-like isoform X1 [K10357]
* 104102445: actin-71 [K10355]
* 104109815: actin-75 [K10355]
* 104097456: actin-53 [K10355]
* 104121569: actin-101 [K10355]
* 104107508: actin-7 [K10355]
* 104111011: actin [K10355]
* 104085552: actin-97-like [K10355]
* 104088380: actin-97 [K10355]
* 104090697: actin-104 [K10355]
* 104095438: actin-7-like [K10355]
* 104095657: actin-like [K10355]
* 104101586: actin-100-like [K10355]
* 104113373: actin-like [K10355]
* 104092027: actin-like [K10355]
